MapMan bin: Cell division > DNA replication > elongation > DNA polymerase epsilon complex > catalytic component POL2/POLE1
Species: Lotus japonicus
Database: MapMan bin assignment (MapMan store resource 543)
Identifier: 13.1.3.3.1
Parent bin: Cell division > DNA replication > elongation > DNA polymerase epsilon complex

Genes assigned to this bin (1):
- lotjagi3g1v0479600
